Organism: Papillibacter cinnamivorans DSM 12816. Proteins placed by automatic annotation (unreviewed entries).

Sub-pathway: malonyl-CoA from acetyl-CoA
Step 1 of 1: biotin carboxylase (EC 6.3.4.14). Genes: SAMN02745168_1730 (A0A1W2AHH7)
  N(6)-biotinyl-L-lysyl-[protein] + hydrogencarbonate + ATP = N(6)-carboxybiotinyl-L-lysyl-[protein] + ADP + phosphate + H(+) [RHEA:13501]
Step 1 of 1: acetyl-CoA carboxytransferase (EC 2.1.3.15). Genes: accD (SAMN02745168_1731, A0A1W2AHS5), SAMN02745168_1732 (A0A1W2AIW5)
  N(6)-carboxybiotinyl-L-lysyl-[protein] + acetyl-CoA = N(6)-biotinyl-L-lysyl-[protein] + malonyl-CoA [RHEA:54728]

Pathway: malonyl-CoA biosynthesis (lipid metabolism) in Papillibacter cinnamivorans DSM 12816.
